RNA processing > RNA chaperone activities
Amborella trichopoda, MapMan bin assignment (PLAZA 5.0)

Identifier: 16.7
Parent bin: RNA processing
Child terms with annotated genes: RNA processing > RNA chaperone activities > RNA chaperone (CSP) (1); RNA processing > RNA chaperone activities > RNA chaperone (LA/IRP2) (1)

RNA processing > RNA chaperone activities > RNA chaperone (CSP) (1):
ATR0584G272

RNA processing > RNA chaperone activities > RNA chaperone (LA/IRP2) (1):
- ATR0315G050
